Energy Metabolism in Kiloniella spongiae MEBiC09566
Subsystem of EMBL GEMs Kiloniella spongiae MEBiC09566, a genome-scale metabolic model of Kiloniella spongiae MEBiC09566. It holds 3 reactions and 1 gene.
The model file names no subsystems; reactions are grouped by the subsystem or pathway that their identifiers have in BiGG, VMH, KEGG or MetaCyc, so a group may be only a fragment of its pathway.

1. Quinon:iron(III) oxidoreductase
   2 Fe3+ [extracellular space] + Ubiquinol [cytosol] -> 2 Fe2+ [extracellular space] + 2 H+ [extracellular space] + Ubiquinone [cytosol]

2. Ferredoxin NADPH linked hydrogenase
   2 H2 + NADP+ + Ferredoxin (oxidized form 4:2) <-> 3 H+ + NADPH + Ferredoxin (reduced form 4:2)  (cytosol)

3. NADH dehydrogenase
   3 H+ [cytosol] + NADH [cytosol] + Ubiquinone [cytosol] -> NAD+ [cytosol] + 2 H+ [extracellular space] + Ubiquinol [cytosol]
   Genes: WP_047765969.1